Menaquinone biosynthesis in Microvirga ossetica V53m

Genome GCF_002741015.1 (Alphaproteobacteria); 4 of 12 orthologous groups present.

- MenH, 2-succinyl-6-hydroxy-2,4-cyclohexadiene-1-carboxylate synthase (COG0596; EC 4.2.99.20): BB934_RS00335 (WP_099507827.1, 264 aa), BB934_RS01545 (WP_099508061.1, 232 aa), BB934_RS02405 (WP_099508200.1, 269 aa), BB934_RS02745 (WP_099508260.1, 343 aa), BB934_RS02750 (WP_237050158.1, 438 aa), BB934_RS06335 (WP_099508876.1, 424 aa), BB934_RS06710 (WP_099508942.1, 302 aa), BB934_RS07615 (WP_099509093.1, 440 aa), BB934_RS08925 (WP_099509315.1, 317 aa), BB934_RS09060 (WP_099509340.1, 440 aa), BB934_RS09130 (WP_099509349.1, 330 aa), BB934_RS14525 (WP_099510257.1, 256 aa), BB934_RS14605 (WP_099510273.1, 289 aa), BB934_RS17455 (WP_099510774.1, 314 aa), BB934_RS17525 (WP_099510784.1, 251 aa), BB934_RS18165 (WP_099510889.1, 290 aa), BB934_RS19555 (WP_099511124.1, 273 aa), BB934_RS20855 (WP_099513097.1, 254 aa), BB934_RS22250 (WP_099511573.1, 253 aa), BB934_RS22425 (WP_099511618.1, 394 aa), BB934_RS22865 (WP_099511738.1, 293 aa), BB934_RS24415 (WP_099512003.1, 258 aa), BB934_RS24680 (WP_099513197.1, 345 aa), BB934_RS25070 (WP_099512112.1, 284 aa), BB934_RS29365 (WP_099513473.1, 304 aa), BB934_RS29390 (WP_099513478.1, 263 aa), BB934_RS29410 (WP_237050479.1, 485 aa), BB934_RS31750 (WP_099513850.1, 293 aa), BB934_RS33000 (WP_099514045.1, 293 aa), BB934_RS34700 (WP_099514372.1, 466 aa), BB934_RS39200 (WP_237050730.1, 237 aa), BB934_RS40200 (WP_237050771.1, 181 aa), BB934_RS40450 (WP_099515265.1, 269 aa), BB934_RS42155 (WP_210422184.1, 224 aa), BB934_RS43640 (WP_099516128.1, 317 aa), BB934_RS44760 (WP_099515959.1, 402 aa), BB934_RS44765 (WP_099515960.1, 436 aa), BB934_RS44775 (WP_099515962.1, 430 aa), BB934_RS48885 (WP_237050122.1, 366 aa)
  5-enolpyruvoyl-6-hydroxy-2-succinyl-cyclohex-3-ene-1-carboxylate = (1R,6R)-6-hydroxy-2-succinyl-cyclohexa-2,4-diene-1-carboxylate + pyruvate
- MenE/FadK, O-succinylbenzoic acid-CoA ligase (COG0318; EC 6.2.1.26): BB934_RS00620 (WP_237050129.1, 420 aa), BB934_RS08675 (WP_099509272.1, 515 aa), BB934_RS16740 (WP_099510657.1, 546 aa), BB934_RS18750 (WP_099510988.1, 576 aa), BB934_RS19035 (WP_099511038.1, 547 aa), BB934_RS20760 (WP_099511329.1, 518 aa), BB934_RS37305 (WP_099514764.1, 643 aa), BB934_RS37335 (WP_099514769.1, 568 aa), BB934_RS39940 (WP_099515189.1, 564 aa), BB934_RS45520 (WP_099516159.1, 509 aa)
  2-succinylbenzoate + ATP + CoA = 2-succinylbenzoyl-CoA + AMP + diphosphate
- FadM, 1,4-dihydroxy-2-naphthoyl-CoA hydrolase (COG0824; EC 3.1.2.28): BB934_RS07410 (WP_099509061.1, 151 aa), BB934_RS08575 (WP_237050302.1, 130 aa), BB934_RS08825 (WP_173909507.1, 145 aa), BB934_RS09095 (WP_099512706.1, 160 aa), BB934_RS14945 (WP_099512874.1, 144 aa), BB934_RS19455 (WP_099511105.1, 178 aa)
  1,4-dihydroxy-2-naphthoyl-CoA + H2O = 1,4-dihydroxy-2-naphthoate + CoA + H(+)
- MtnN, Futalosine hydrolase (COG0775; EC 3.2.2.26): BB934_RS19185 (WP_099511064.1, 492 aa), BB934_RS33790 (WP_099514156.1, 102 aa), BB934_RS33800 (WP_099514158.1, 172 aa)
  futalosine + H2O = dehypoxanthine futalosine + hypoxanthine
Not found in this genome: MenF (COG1169), MenD (COG1165), MenC (COG1441), MenB (COG0447), MenA (COG1575), MqnA (COG1427), Add (COG1816), MqnD (COG2107)
